Folate biosynthesis in Keratinibaculum paraultunense KD-1

Genome GCF_016767175.1 (Tissierellia); 6 of 9 orthologous groups present.

- FolE2, GTP cyclohydrolase II (COG1469; EC 3.5.4.16): JL105_RS06575 (WP_132026705.1, 256 aa)
- NIF3, GTP cyclohydrolase II (COG0327; EC 3.5.4.16): JL105_RS04075 (WP_132025885.1, 367 aa)
- PhoA, Alkaline phosphatase (COG1785; EC 3.1.3.1): JL105_RS10245 (WP_132028532.1, 457 aa)
- FolK, 7,8-dihydro-6-hydroxymethylpterin-pyrophosphokinase (COG0801; EC 2.7.6.3): JL105_RS06565 (WP_132026701.1, 150 aa)
- FolP, Dihydropteroate synthase (COG0294; EC 2.5.1.15): JL105_RS06570 (WP_132026703.1, 278 aa)
- FolC, Folylpolyglutamate synthase/Dihydrofolate synthase (COG0285; EC 6.3.2.12;EC 6.3.2.17): JL105_RS03175 (WP_132026599.1, 431 aa)
Not found in this genome: FolE (COG0302), FolB (COG1539), FolA (COG0262)
